Organism: Pseudomassariella vexata. Proteins placed by automatic annotation (unreviewed entries).

Sub-pathway: N-acetyl-alpha-D-glucosamine 1-phosphate from alpha-D-glucosamine 6-phosphate (route I)
Step 1 of 2: glucosamine-phosphate N-acetyltransferase (EC 2.3.1.4). Genes: BCR38DRAFT_411792 (A0A1Y2DNC0), BCR38DRAFT_523338 (A0A1Y2E4Y3)
  D-glucosamine 6-phosphate + acetyl-CoA = N-acetyl-D-glucosamine 6-phosphate + CoA + H(+) [RHEA:10292]
Step 2 of 2: phosphoacetylglucosamine mutase (EC 5.4.2.3). Genes: BCR38DRAFT_483605 (A0A1Y2E318)
  N-acetyl-alpha-D-glucosamine 1-phosphate = N-acetyl-D-glucosamine 6-phosphate [RHEA:23804]

Sub-pathway: alpha-D-glucosamine 6-phosphate from D-fructose 6-phosphate
Step 1 of 1: glutamine--fructose-6-phosphate transaminase (isomerizing) (EC 2.6.1.16). Genes: BCR38DRAFT_440904 (A0A1Y2DRH0), BCR38DRAFT_234926 (A0A1Y2DU91)
  D-fructose 6-phosphate + L-glutamine = D-glucosamine 6-phosphate + L-glutamate [RHEA:13237]

Not placed at a step:
Other members. Genes: BCR38DRAFT_212493 (A0A1Y2DYR0)

Pathway: UDP-N-acetyl-alpha-D-glucosamine biosynthesis (nucleotide-sugar biosynthesis) in Pseudomassariella vexata.
